Gut microbiome atlas model msp_0453: Pyruvate metabolism
Organism: unclassified Clostridiales 5 (metagenomic species pangenome msp_0453)
7 reactions.
The model file names no subsystems; reactions are grouped by the subsystem or pathway that their identifiers have in BiGG, VMH, KEGG or MetaCyc, so a group may be only a fragment of its pathway.

1. ATP:pyruvate,orthophosphate phosphotransferase, EC 2.7.9.1
   PPi + AMP + Phosphoenolpyruvate -> ATP + Phosphate + Pyruvate + H+  (cytosol)

2. Acetyl-CoA:formate C-acetyltransferase, EC 2.3.1.54
   CoA + Pyruvate -> Acetyl-CoA + Formate  (cytosol)

3. (S)-Malate:NADP+ oxidoreductase(oxaloacetate-decarboxylating), EC 1.1.1.38, 1.1.1.39, 1.1.1.40, 4.1.1.3
   NAD + L-Malate <-> NADH + CO2 + Pyruvate  (cytosol)

4. (S)-Malate:NADP+ oxidoreductase(oxaloacetate-decarboxylating), EC 1.1.1.38, 1.1.1.39, 1.1.1.40, 4.1.1.3
   NADP + L-Malate <-> NADPH + CO2 + Pyruvate  (cytosol)

5. Oxaloacetate carboxy-lyase, EC 4.1.1.3
   Oxaloacetate + H+ -> CO2 + Pyruvate  (cytosol)

6. S-(2-Hydroxyacyl)glutathione hydrolase, EC 3.1.2.6
   H2O + (R)-S-Lactoylglutathione -> GSH + H+ + D-Lactate  (cytosol)

7. NTP:pyruvate O2-phosphotransferase, EC 2.7.1.40
   Phosphoenolpyruvate + NDP -> Pyruvate + NTP  (cytosol)